Organism: Secale cereale
Source: MapMan bin assignment (PLAZA 5.0)

Polypeptide (12):
GWHGASIY038655, GWHGASIY004816, GWHGASIY027218, GWHGASIY039049, GWHGASIY009647, GWHGASIY040311, GWHGASIY014311, GWHGASIY032098, GWHGASIY027221, GWHGASIY027236, GWHGASIY004815, GWHGASIY001608

Receptor (1):
GWHGASIY024899

MapMan bin: Phytohormone action > signalling peptides > NCRP (non-cysteine-rich-peptide) category > PIP/PIPL-peptide activity
Identifier: 11.10.1.1
Parent bin: Phytohormone action > signalling peptides > NCRP (non-cysteine-rich-peptide) category
Child terms with annotated genes: Phytohormone action > signalling peptides > NCRP (non-cysteine-rich-peptide) category > PIP/PIPL-peptide activity > PIP/PIPL-precursor polypeptide (12); Phytohormone action > signalling peptides > NCRP (non-cysteine-rich-peptide) category > PIP/PIPL-peptide activity > PIP/PIPL peptide receptor (RLK7) (1)
